A KEGG organism pathway
Organism: Megalobrama amblycephala (Wuchang bream) (Eukaryotes > Animals > Fishes > Cypriniformes)
Genes are placed on KEGG's reference pathway by orthology. The organism may not use every step.

[Interactions and regulation (reference wiring, genes placed by orthology)]
Key: -> activation, -| inhibition, => induced expression, =| repressed expression, --- binding, -+- dissociation, ..> indirect effect, -/- lost interaction, ... state change.
csnk1e phosphorylates per2/125248347 [PER2]
per2/125248347 [PER2] -> the complex of csnk1e + per2/125248347 [PER2]
the complex of csnk1e + per2/125248347 [PER2] ... the complex of csnk1e + per2/125248347 [PER2]
the complex of csnk1e + per2/125248347 [PER2] ... the complex of csnk1e + per2/125248347 [PER2]
the complex of csnk1e + per2/125248347 [PER2] -| the complex of bmal1a/bmal1b + clockb/clocka
the complex of bmal1a/bmal1b + clockb/clocka => per2/125248347 [PER2]; dbpb group (dbpb, hlfb, hlfa, dbpa)
dbpb group => clockb/clocka; bmal1a/bmal1b
the complex of lsm12b/lsm12a + atxn2/atxn2l -> per2/125248347 [PER2] (indirect effect)

[Genes]
clockb (125272587): LOW QUALITY PROTEIN: clock circadian regulator b [K02223; EC 2.3.1.48]
clocka (125277991): circadian locomoter output cycles protein kaput isoform X1 [K02223; EC 2.3.1.48]
bmal1a (125248052): aryl hydrocarbon receptor nuclear translocator-like 1a [K02296]
bmal1b (125265787): aryl hydrocarbon receptor nuclear translocator-like 1b isoform X1 [K02296]
125248347: period circadian protein 2 [K02633]
per2 (125250636): period circadian protein 2 [K02633]
gsk3ba (125269959): glycogen synthase kinase-3 beta isoform X1 [K03083; EC 2.7.11.26]
gsk3bb (125271949): glycogen synthase kinase 3 beta, genome duplicate b [K03083; EC 2.7.11.26]
csnk1e (125255056): casein kinase I [K08960; EC 2.7.11.1]
dbpb (125244247): D site albumin promoter binding protein b [K09057]
hlfb (125255891): HLF transcription factor, PAR bZIP family member b isoform X1 [K09057]
hlfa (125274406): HLF transcription factor, PAR bZIP family member a isoform X1 [K09057]
dbpa (125275288): D site albumin promoter binding protein a [K09057]
atxn2 (125267030): ataxin-2 [K23625]
atxn2l (125278894): ataxin-2 [K23625]
lsm12b (125255346): protein LSM12 [K23643]
lsm12a (125272792): protein LSM12 [K23643]

This pathway is Circadian rhythm - fly - Megalobrama amblycephala (Wuchang bream).
KEGG pathway mamb04711
Class: Organismal Systems > Environmental adaptation

Circadian rhythm is an internal biological clock, which enables to sustain an approximately 24-hour rhythm in the absence of environmental cues. In the fruit fly Drosophila melanogaster, seven genes that contribute to the central clock function are known: period (per), timeless (tim), Clock (Clk), cycle (cyc), vrille (vri), double-time (dbt), and shaggy (sgg). The core of the circadian clock consists of molecular feedback loops where per and tim gene products (PER and TIM proteins) eventually turn off their own transcription. The CLK/CYC heterodimer activates transcription of per and tim genes, while the PER and TIM repressor proteins accumulate in the cytoplasm. After nuclear entry of PER and TIM, transcription is inhibited by direct binding of the PER/TIM heterodimer to the CLK/CYC heterodimer. This shutoff lasts until the PER and TIM proteins are degraded allowing a new round of transcription to occur.
